L-methionine biosynthesis via de novo pathway in Marinicauda salina

Class: Amino-acid biosynthesis. Proteins placed by automatic annotation (unreviewed entries).

Sub-pathway: L-homoserine from L-aspartate
Step 1 of 3: aspartate kinase (EC 2.7.2.4). Genes: DDZ18_11435 (A0A2U2BS21)
  L-aspartate + ATP = 4-phospho-L-aspartate + ADP [RHEA:23776]
Step 2 of 3: aspartate-semialdehyde dehydrogenase (EC 1.2.1.11). Genes: asd (DDZ18_01115, A0A2U2BW51)
  L-aspartate 4-semialdehyde + phosphate + NADP(+) = 4-phospho-L-aspartate + NADPH + H(+) [RHEA:24284]

Sub-pathway: L-methionine from L-homocysteine (MetH route)
Step 1 of 1: methionine synthase (EC 2.1.1.13). Genes: DDZ18_08780 (A0A2U2BUS8)
  (6S)-5-methyl-5,6,7,8-tetrahydrofolate + L-homocysteine = (6S)-5,6,7,8-tetrahydrofolate + L-methionine [RHEA:11172]
